Vitamin B6 metabolism in Gemella haemolysans M341
Subsystem of AGORA2 Gemella haemolysans M341, a genome-scale metabolic model of Gemella haemolysans M341, version 2.01. It holds 6 reactions and 6 genes.
Reactions are grouped by the subsystem they have in other AGORA2 strains.

reaction | equation | compartment | EC | gene rule | PMID
4HTHRS: 4-Hydroxy-L-threonine synthase | H2O + O-Phospho-4-hydroxy-L-threonine -> 4-Hydroxy-L-threonine + phosphate | cytoplasm | 4.2.3.1 | WP_003147260.1 or HMPREF0428_RS05750 | -
E4PD: Erythrose 4-phosphate dehydrogenase | D-Erythrose 4-phosphate + H2O + NAD+ <-> 4-Phospho-D-erythronate + 2 H+ + NADH | cytoplasm | 1.2.1.72 | 562981.3.1096.peg or 562981.3.1703.peg | -
PLPS: Pyridoxine biosynthesis glutamine amidotransferase | Glyceraldehyde 3-phosphate + L-glutamine + D-ribulose 5-phosphate(2-) -> L-glutamate + 3 H2O + H+ + phosphate + Pyridoxal 5-phosphate | cytoplasm | 2.4.2.- | - | -
PYDAMK: Pyridoxamine Kinase | ATP + Pyridoxamine -> ADP + H+ + Pyridoxamine 5-phosphate | cytoplasm | 2.7.1.35 | WP_003147261.1 or HMPREF0428_RS05755 | -
PYDXK: Pyridoxal Kinase | ATP + Pyridoxal -> ADP + H+ + Pyridoxal 5-phosphate | cytoplasm | 2.7.1.35 | HMPREF0428_RS05755 or WP_003147261.1 | -
PYDXNK: Pyridoxine Kinase | ATP + Pyridoxine -> ADP + H+ + Pyridoxine 5-phosphate | cytoplasm | 2.7.1.35 | WP_003147261.1 or HMPREF0428_RS05755 | -